Propanoate degradation in Kitasatospora cheerisanensis KCTC 2395

Class: Organic acid metabolism. Proteins placed by automatic annotation (unreviewed entries).

Member: aconitate hydratase (EC 4.2.1.3). Genes: KCH_27850 (A0A066YZY0)
  citrate = D-threo-isocitrate [RHEA:10336]
Member: 3-isopropylmalate dehydratase (EC 4.2.1.33). Genes: leuC (KCH_51790, A0A066YNF9)
  (2R,3S)-3-isopropylmalate = (2S)-2-isopropylmalate [RHEA:32287]
